A KEGG organism pathway
Organism: Microvirga lotononidis (Prokaryotes > Bacteria > Alphaproteobacteria > Microvirga)
Projected from a reference pathway through KEGG orthologs, so not all of it need apply to this organism.

Reactions
  1-Hydroxymethylnaphthalene => 1-Naphthaldehyde. 1-Hydroxymethylnaphthalene + NAD+ <=> 1-Naphthaldehyde + NADH + H+ (R06917, EC 1.1.1.1). Catalysed by alcohol dehydrogenase: U0023_25850, U0023_02850; S-(hydroxymethyl)glutathione dehydrogenase / alcohol dehydrogenase: U0023_24375, U0023_26415, U0023_07170; alcohol dehydrogenase, propanol-preferring: U0023_02430.
  (2-Naphthyl)methanol => 2-Naphthaldehyde. (2-Naphthyl)methanol + NAD+ <=> 2-Naphthaldehyde + NADH + H+ (R06927, EC 1.1.1.1). Catalysed by alcohol dehydrogenase: U0023_25850, U0023_02850; S-(hydroxymethyl)glutathione dehydrogenase / alcohol dehydrogenase: U0023_24375, U0023_26415, U0023_07170; alcohol dehydrogenase, propanol-preferring: U0023_02430.

The pathway described above: Naphthalene degradation - Microvirga lotononidis
KEGG pathway mld00626
Class: Metabolism > Xenobiotics biodegradation and metabolism
